Carbohydrate-active enzymes of one genome, by CAZy family (locus or protein name [GenBank protein]).
Glycoside Hydrolases (GH) in 37 proteins; GlycosylTransferases (GT) in 25 proteins; Carbohydrate Esterases (CE) in 1 proteins; Carbohydrate-Binding Modules (CBM) in 4 proteins

GH1 (5): HPT00_06955 [XVJ73184.1]; HPT00_07010 [XVJ73195.1]; HPT00_07805 [XVJ73339.1]; HPT00_06970 [XVJ73187.1]; HPT00_03795 [XVJ72616.1]
GH2 (1): HPT00_03965 [XVJ72647.1]
GH4 (1): HPT00_09645 [XVJ73669.1]
GH8 (2): HPT00_00645 [XVJ72102.1]; HPT00_06835 [XVJ73163.1]
GH13 (3): HPT00_05875 (TreC) [XVJ72989.1]; HPT00_10780 [XVJ73872.1]; HPT00_01470 [XVJ72249.1]
GH20 (1): HPT00_03845 [XVJ72626.1]
GH25 (5): HPT00_04350 [XVJ72710.1]; HPT00_05280 [XVJ72880.1]; HPT00_05690 [XVJ72955.1]; HPT00_11060 [XVJ73917.1]; HPT00_08410 [XVJ73450.1]
GH31 (2): HPT00_00840 [XVJ72138.1]; HPT00_10395 [XVJ73803.1]
GH32 (1): HPT00_02270 [XVJ72394.1]
GH38 (3): HPT00_09730 [XVJ73681.1]; HPT00_03830 [XVJ72623.1]; HPT00_09705 [XVJ73678.1]
GH42 (1): HPT00_04025 [XVJ72656.1]
GH65 (1): HPT00_10770 [XVJ73870.1]
GH68 (1): inulosucrase (InuCA; HPT00_09785) [XVJ73692.1]
GH73 (2): HPT00_01050 [XVJ72178.1]; HPT00_08885 [XVJ73537.1]
GH92 (1): HPT00_03815 [XVJ72620.1]
GH125 (2): HPT00_03825 [XVJ72622.1]; HPT00_09755 [XVJ73686.1]
GH170 (3): HPT00_02750 [XVJ74020.1]; HPT00_04830 [XVJ72802.1]; HPT00_10970 [XVJ73902.1]
GT1 (2): HPT00_09940 (fragment) [XVJ73720.1]; HPT00_09945 (fragment) [XVJ73721.1]
GT2 (6): HPT00_00640 [XVJ74004.1]; HPT00_09925 [XVJ73717.1]; HPT00_07500 [XVJ73285.1]; HPT00_00740 [XVJ72121.1]; HPT00_09910 [XVJ73714.1]; HPT00_06840 [XVJ73164.1]
GT4 (5): HPT00_09935 [XVJ73719.1]; HPT00_08935 [XVJ73545.1]; HPT00_02645 [XVJ72435.1]; HPT00_09950 [XVJ73722.1]; HPT00_02650 [XVJ72436.1]
GT8 (3): HPT00_00475 [XVJ72076.1]; HPT00_02080 (fragment) [XVJ72362.1]; HPT00_00495 [XVJ72078.1]
GT26 (1): HPT00_08940 [XVJ73546.1]
GT28 (1): HPT00_07390 (MurG) [XVJ73264.1]
GT32 (1): HPT00_08900 [XVJ73539.1]
GT51 (2): HPT00_05540 [XVJ72927.1]; HPT00_03080 [XVJ72498.1]
GT101 (2): HPT00_02140 (fragment) [XVJ72372.1]; HPT00_02145 (fragment) [XVJ72373.1]
GT119 (2): HPT00_07565 [XVJ73298.1]; HPT00_07250 [XVJ73236.1]
CE9 (1): HPT00_00845 (NagA) [XVJ72139.1]
CBM34+GH13 (1): HPT00_10775 [XVJ73871.1]
CBM41+CBM48+GH13 (1): HPT00_04170 (PulA) [XVJ72681.1]
CBM50 (1): HPT00_06215 [XVJ73047.1]

Together, these records describe Lactobacillus crispatus Mu5.